Organism: Dicentrarchus labrax. Proteins placed by automatic annotation (unreviewed entries).

Member: protein xylosyltransferase (EC 2.4.2.26). Genes: xylt1 (A0A8C4HYW0), LOC127356616 (A0A8C4I586), xylt2 (A0A8C4IT94)
  L-seryl-[protein] + UDP-alpha-D-xylose = 3-O-(beta-D-xylosyl)-L-seryl-[protein] + UDP + H(+) [RHEA:50192]

Pathway: chondroitin sulfate biosynthesis (glycan metabolism) in Dicentrarchus labrax.
